Galactose metabolism in Chryseobacterium soli

Class: Carbohydrate metabolism. Proteins placed by automatic annotation (unreviewed entries).

Member: UDP-glucose 4-epimerase (EC 5.1.3.2). Genes: IW15_05105 (A0A086ADQ0)
  UDP-alpha-D-glucose = UDP-alpha-D-galactose [RHEA:22168]
